3,4',5-trihydroxystilbene biosynthesis in Nicotiana attenuata

Class: Phytoalexin biosynthesis. Proteins placed by automatic annotation (unreviewed entries).

Sub-pathway: 3,4',5-trihydroxystilbene from trans-4-coumarate
Step 1 of 2: 4-coumarate--CoA ligase (EC 6.2.1.12). Genes: 4CL2_1 (A4A49_20354, A0A314L3J8)
  (E)-4-coumarate + ATP + CoA = (E)-4-coumaroyl-CoA + AMP + diphosphate [RHEA:19641]
Step 1 of 2: 4-coumarate--CoA ligase (EC 6.2.1.12). Genes: 4CL2_3 (A4A49_10638, A0A1J6IEJ5)
  (E)-4-coumarate + ATP + CoA = (E)-4-coumaroyl-CoA + AMP + diphosphate [RHEA:19641]
  (E)-4-coumarate + ATP + H(+) = (E)-4-coumaroyl-AMP + diphosphate [RHEA:72419]
  (E)-4-coumaroyl-AMP + CoA = (E)-4-coumaroyl-CoA + AMP + H(+) [RHEA:72423]

Not placed at a step:
Member: long-chain-fatty-acid--CoA ligase (EC 6.2.1.3). Genes: LACS4_0 (A4A49_22795, A0A1J6IQ59), LACS4_2 (A4A49_12497, A0A1J6IT24), LACS1 (A4A49_00870, A0A1J6IUR3), LACS2 (A4A49_28471, A0A1J6J3P1), LACS4_1 (A4A49_34475, A0A1J6L7C5), LACS6 (A4A49_03386, A0A314L2G6), LACS9 (A4A49_06184, A0A314L741)
  a long-chain fatty acid + ATP + CoA = a long-chain fatty acyl-CoA + AMP + diphosphate [RHEA:15421]
Other members. Genes: 4CL2_0 (A4A49_15235, A0A1J6HUA1), AAE18_0 (A4A49_28877, A0A1J6HW00), ACS_0 (A4A49_00401, A0A1J6I4D2), LACS8_1 (A4A49_28189, A0A1J6I4V3), AAE2_0 (A4A49_00121, A0A1J6I5M4), LACS8_0 (A4A49_27314, A0A1J6IB33), AAE11_0 (A4A49_13610, A0A1J6IB87), AAE16 (A4A49_03480, A0A1J6IC88), AAE13_3 (A4A49_08846, A0A1J6IF02), 4CL1_1 (A4A49_14846, A0A1J6II63), 4CLL5 (A4A49_11473, A0A1J6ILM8), AAE14 (A4A49_05564, A0A1J6IN54), AAE3_1 (A4A49_14574, A0A1J6ITD6), 4CL2_2 (A4A49_41306, A0A1J6IU55), AAE17_1 (A4A49_08961, A0A1J6IXB5), AAE6_0 (A4A49_12901, A0A1J6J1C0), 4CL1_0 (A4A49_40482, A0A1J6J2E1), 4CLL1_0 (A4A49_34223, A0A1J6K955), 4CLL9_0 (A4A49_55976, A0A1J6K9D0), AAE3_0 (A4A49_36442, A0A1J6KQ49), AAE1_1 (A4A49_21542, A0A1J6L8U6), 4CLL7 (A4A49_18210, A0A314KHX3), AAE1_0 (A4A49_24633, A0A314KJV1), AAE2_3 (A4A49_32993, A0A314KM33), 4CLL9_1 (A4A49_18573, A0A314KSK7), AAE11_1 (A4A49_12688, A0A314KUR9), AAE13_4 (A4A49_12952, A0A314KUT5), ACS_1 (A4A49_64765, A0A314L284), AAE17_0 (A4A49_18278, A0A314L2W5), 4CLL4 (A4A49_56988, A0A314L5B8), 4CLL9_2 (A4A49_17958, A0A314L686), 4CLL1_1 (A4A49_04795, A0A314LBG5), AAE13_1 (A4A49_05699, A0A314LCV1), AAE2_1 (A4A49_05963, A0A314LCV5), AAE6_1 (A4A49_22955, A0A314LEC9), A4A49_10843 (A0A314LEU4)
